Arginine biosynthesis - Colwellia psychrerythraea
KEGG pathway cps00220
Organism: Colwellia psychrerythraea (Prokaryotes > Bacteria > other Gammaproteobacteria > Colwellia)
Derived from the reference map by orthology, which does not show that the pathway is active here.
Class: Metabolism > Amino acid metabolism

Ornithine biosynthesis, glutamate => ornithine (module M00028, complete in this genome)
(1) L-Glutamate => N-Acetyl-L-glutamate. Acetyl-CoA + L-Glutamate <=> CoA + N-Acetyl-L-glutamate (R00259, EC 2.3.1.1). Catalysed by glutamate N-acetyltransferase / amino-acid N-acetyltransferase: argJ (CPS_1312); argininosuccinate lyase / amino-acid N-acetyltransferase: argHA (CPS_0464); amino-acid N-acetyltransferase: argA (CPS_0465).
(2) N-Acetyl-L-glutamate => N-Acetyl-L-glutamate 5-phosphate. ATP + N-Acetyl-L-glutamate <=> ADP + N-Acetyl-L-glutamate 5-phosphate (R02649, EC 2.7.2.8). Catalysed by acetylglutamate kinase: argB (CPS_0461).
(3) N-Acetyl-L-glutamate 5-phosphate => N-Acetyl-L-glutamate 5-semialdehyde. N-Acetyl-L-glutamate 5-semialdehyde + Orthophosphate + NADP+ <=> N-Acetyl-L-glutamate 5-phosphate + NADPH + H+ (R03443, EC 1.2.1.38). Catalysed by N-acetyl-gamma-glutamyl-phosphate reductase: argC (CPS_0460).
(4) N-Acetyl-L-glutamate 5-semialdehyde => N-Acetylornithine. N-Acetylornithine + 2-Oxoglutarate <=> N-Acetyl-L-glutamate 5-semialdehyde + L-Glutamate (R02283, EC 2.6.1.11). Catalysed by acetylornithine/N-succinyldiaminopimelate aminotransferase: argD (CPS_0636).
(5) N-Acetylornithine => L-Ornithine. N-Acetylornithine + H2O <=> Acetate + L-Ornithine (R00669, EC 3.5.1.16). Catalysed by acetylornithine deacetylase: argE1 (CPS_0459), argE2 (CPS_2044). Alternatively: N-Acetylornithine + L-Glutamate <=> L-Ornithine + N-Acetyl-L-glutamate (R02282, EC 2.3.1.35). Catalysed by glutamate N-acetyltransferase / amino-acid N-acetyltransferase: argJ.

Arginine biosynthesis, ornithine => arginine (module M00844, complete in this genome)
(1) Carbamoyl phosphate + L-Ornithine => L-Citrulline. Carbamoyl phosphate + L-Ornithine <=> Orthophosphate + L-Citrulline (R01398, EC 2.1.3.3). Catalysed by ornithine carbamoyltransferase: argF (CPS_0462).
(2) L-Citrulline + L-Aspartate => N-(L-Arginino)succinate. ATP + L-Citrulline + L-Aspartate <=> AMP + Diphosphate + N-(L-Arginino)succinate (R01954, EC 6.3.4.5). Catalysed by argininosuccinate synthase: argG (CPS_0463).
(3) N-(L-Arginino)succinate => L-Arginine + Fumarate. N-(L-Arginino)succinate <=> Fumarate + L-Arginine (R01086, EC 4.3.2.1). Catalysed by argininosuccinate lyase / amino-acid N-acetyltransferase: argHA.

Ornithine-ammonia cycle (module M00978, partly present)
(1) Ammonia => L-Glutamine. ATP + L-Glutamate + Ammonia <=> ADP + Orthophosphate + L-Glutamine (R00253, EC 6.3.1.2). Catalysed by glutamine synthetase: glnA (CPS_0400), CPS_4677.
(2) L-Glutamine => Carbamoyl phosphate. 2 ATP + L-Glutamine + HCO3- + H2O <=> 2 ADP + Orthophosphate + L-Glutamate + Carbamoyl phosphate (R00575, EC 6.3.5.5). Catalysed by carbamoyl-phosphate synthase large subunit: carB (CPS_3458); carbamoyl-phosphate synthase small subunit: carA (CPS_3459).
(3) Carbamoyl phosphate => L-Citrulline. Reaction R01398 (argF), as in step 1 of module M00844.
(4) L-Citrulline => N-(L-Arginino)succinate. Reaction R01954 (argG), as in step 2 of module M00844.
(5) N-(L-Arginino)succinate => L-Arginine. Reaction R01086 (argHA), as in step 3 of module M00844.
(6) L-Arginine => CO2 + Ammonia. Reaction R13308. No gene is listed for this step.

Further reactions
* N-Acetyl-L-citrulline => L-Citrulline. N-Acetyl-L-citrulline + H2O <=> Acetate + L-Citrulline (R09107, EC 3.5.1.16). Catalysed by acetylornithine deacetylase: argE1, argE2.
* L-Glutamate <=> Ammonia. L-Glutamate + NAD+ + H2O <=> 2-Oxoglutarate + Ammonia + NADH + H+ (R00243, EC 1.4.1.2). Catalysed by glutamate dehydrogenase: CPS_2694, CPS_2802.
* L-Glutamine => Ammonia. L-Glutamine + H2O <=> L-Glutamate + Ammonia (R00256, EC 3.5.1.2, 6.3.5.5). Catalysed by glutaminase: glsA (CPS_4729); carbamoyl-phosphate synthase large subunit: carB; carbamoyl-phosphate synthase small subunit: carA.
* 2-Oxoglutarate => L-Glutamate. L-Alanine + 2-Oxoglutarate <=> Pyruvate + L-Glutamate (R00258, EC 2.6.1.2). Catalysed by alanine-synthesizing transaminase: CPS_3232.
* 2-Oxoglutarate => L-Glutamate. L-Aspartate + 2-Oxoglutarate <=> Oxaloacetate + L-Glutamate (R00355, EC 2.6.1.1). Catalysed by aspartate aminotransferase: CPS_3390, aspC (CPS_4970).

Compounds on the reference map, across all species
CO2; Ammonia; L-Glutamate; 2-Oxoglutarate; L-Aspartate; L-Arginine; L-Glutamine; L-Ornithine; Urea; Fumarate; Carbamoyl phosphate; HCO3-; L-Citrulline; N-Acetylornithine; N-Acetyl-L-glutamate; Urea-1-carboxylate; N-Acetyl-L-glutamate 5-semialdehyde; N-(L-Arginino)succinate; N-Acetyl-L-glutamate 5-phosphate; N-Acetyl-L-citrulline; LysW-L-glutamate; LysW-L-glutamyl 5-phosphate; LysW-L-glutamate 5-semialdehyde; LysW-L-ornithine

Modules complete in this genome
* Ornithine biosynthesis, glutamate => ornithine (M00028)
* Arginine biosynthesis, ornithine => arginine (M00844)

Related pathways
* Citrate cycle (TCA cycle); Pyrimidine metabolism; Alanine, aspartate and glutamate metabolism; Arginine and proline metabolism; D-Amino acid metabolism; Nitrogen metabolism
